Organism: Medicago truncatula
Source: MapMan bin assignment (PLAZA 5.0)

Helicase (1):
Medtr2g105760

R-loop removal (6):
Medtr5g006970, Medtr3g084800, Medtr1g069855, Medtr4g011000, Medtr2g103500, Medtr1g080680

MapMan bin: RNA biosynthesis > RNA polymerase II-dependent transcription > transcription termination
Identifier: 15.3.6
Parent bin: RNA biosynthesis > RNA polymerase II-dependent transcription
Child terms with annotated genes: RNA biosynthesis > RNA polymerase II-dependent transcription > transcription termination > helicase (SEN1) (1); RNA biosynthesis > RNA polymerase II-dependent transcription > transcription termination > R-loop removal (6)
